Gut microbiome atlas model msp_0491: Carbon fixation in photosynthetic organisms
Organism: unclassified Clostridiales 4 (metagenomic species pangenome msp_0491)
3 reactions.
The model file names no subsystems; reactions are grouped by the subsystem or pathway that their identifiers have in BiGG, VMH, KEGG or MetaCyc, so a group may be only a fragment of its pathway.

- D-fructose-6-phosphate + Glyceraldehyde3-phosphate <=> D-Xylulose5-phosphate + D-Erythrose4-phosphate in the cytosol. D-Fructose 6-phosphate:D-glyceraldehyde-3-phosphate glycolaldehyde (EC 2.2.1.1), no gene assigned.
- Sedoheptulose 1,7-bisphosphate <=> Glycerone-phosphate + D-Erythrose4-phosphate in the cytosol. Sedoheptulose 1,7-bisphosphate D-glyceraldehyde-3-phosphate-lyase (EC 4.1.2.13), no gene assigned.
- ATP + Volemulose => ADP + Sedoheptulose7-phosphate in the cytosol. ATP:sedoheptulose 7-phosphate (EC 2.7.1.14), no gene assigned.